Pcdh9
Organism: Mus musculus (translated from human by orthology)
Evidence: text mining, prediction, high-throughput screens or automatic expansion of pathway diagrams; not curated as such by hand
Identifier: A0A0A6YWM0

Text-mined or predicted regulation:
Transcription factors without a cited paper, each regulates transcription of Pcdh9: Bach1, Cebpa, Ctcf, E2f1, Egr1, Fos, Foxa1, Foxp1, Gata2, Hnf4a, Runx1, Stat1, Tal1, Tfap2c [PAZAR, DoRothEA confidence D]; Elk4, Trim28 [ENCODE-proximal]; Ets1 [HOCOMOCO, PAZAR, DoRothEA confidence C]; Foxa2, Mafk, Nr5a2, Onecut1, Otx2, Runx2 [ReMap, DoRothEA confidence D]; Gata3 [PAZAR, ReMap, DoRothEA confidence B]